Pentose phosphate pathway - Asaia bogorensis
KEGG pathway abg00030
Organism: Asaia bogorensis (Prokaryotes > Bacteria > Alphaproteobacteria > Asaia)
Derived from the reference map by orthology, which does not show that the pathway is active here.
Class: Metabolism > Carbohydrate metabolism

The pentose phosphate pathway is a process of glucose turnover that produces NADPH as reducing equivalents and pentoses as essential parts of nucleotides. There are two different phases in the pathway. One is irreversible oxidative phase in which glucose-6P is converted to ribulose-5P by oxidative decarboxylation, and NADPH is generated. The other is reversible non-oxidative phase in which phosphorylated sugars are interconverted to generate xylulose-5P, ribulose-5P, and ribose-5P. Phosphoribosyl pyrophosphate (PRPP) formed from ribose-5P is an activated compound used in the biosynthesis of histidine and purine/pyrimidine nucleotides. This pathway map also shows the Entner-Doudoroff pathway where 6-P-gluconate is dehydrated and then cleaved into pyruvate and glyceraldehyde-3P.

## Pentose phosphate pathway (Pentose phosphate cycle) (module M00004, complete in this genome)
1. beta-D-Glucose 6-phosphate => D-Glucono-1,5-lactone 6-phosphate. beta-D-Glucose 6-phosphate + NADP+ <=> D-Glucono-1,5-lactone 6-phosphate + NADPH + H+ (R02736, EC 1.1.1.363, 1.1.1.49). Catalysed by glucose-6-phosphate 1-dehydrogenase: zwf (Asbog_01034), zwf (Asbog_01928), zwf (Asbog_02419). Alternatively: beta-D-Glucose 6-phosphate + NAD+ <=> D-Glucono-1,5-lactone 6-phosphate + NADH + H+ (R10907, EC 1.1.1.363). Catalysed by glucose-6-phosphate 1-dehydrogenase: zwf.
2. D-Glucono-1,5-lactone 6-phosphate => 6-Phospho-D-gluconate. D-Glucono-1,5-lactone 6-phosphate + H2O <=> 6-Phospho-D-gluconate (R02035, EC 3.1.1.31). Catalysed by 6-phosphogluconolactonase: pgl (Asbog_01926); 6-phosphogluconolactonase: Asbog_01159.
3. 6-Phospho-D-gluconate => D-Ribulose 5-phosphate. 6-Phospho-D-gluconate + NADP+ <=> D-Ribulose 5-phosphate + CO2 + NADPH + H+ (R01528, EC 1.1.1.44). Catalysed by 6-phosphogluconate dehydrogenase: Asbog_01929. Alternatively: 6-Phospho-D-gluconate + NAD+ <=> D-Ribulose 5-phosphate + CO2 + NADH + H+ (R10221, EC 1.1.1.343). Catalysed by 6-phosphogluconate dehydrogenase: Asbog_01929.
4. D-Ribulose 5-phosphate <=> D-Xylulose 5-phosphate (R01529, EC 5.1.3.1). Catalysed by ribulose-phosphate 3-epimerase: rpe (Asbog_02067).
5. From the product of step 3: D-Ribulose 5-phosphate <=> D-Ribose 5-phosphate. D-Ribose 5-phosphate <=> D-Ribulose 5-phosphate (R01056, EC 5.3.1.6). Catalysed by ribose 5-phosphate isomerase A: rpiA (Asbog_01925).
6. D-Ribose 5-phosphate + D-Xylulose 5-phosphate <=> Sedoheptulose 7-phosphate + D-Glyceraldehyde 3-phosphate. Sedoheptulose 7-phosphate + D-Glyceraldehyde 3-phosphate <=> D-Ribose 5-phosphate + D-Xylulose 5-phosphate (R01641, EC 2.2.1.1). Catalysed by transketolase: Asbog_00321, Asbog_01931.
7. Sedoheptulose 7-phosphate + D-Glyceraldehyde 3-phosphate <=> D-Erythrose 4-phosphate + D-Fructose 6-phosphate (R08575, EC 2.2.1.2). Catalysed by transaldolase: Asbog_00478; transaldolase / glucose-6-phosphate isomerase: Asbog_01930.
8. D-Erythrose 4-phosphate + D-Xylulose 5-phosphate <=> D-Fructose 6-phosphate + D-Glyceraldehyde 3-phosphate. D-Fructose 6-phosphate + D-Glyceraldehyde 3-phosphate <=> D-Erythrose 4-phosphate + D-Xylulose 5-phosphate (R01067, EC 2.2.1.1). Catalysed by transketolase: Asbog_00321, Asbog_01931.
9. D-Fructose 6-phosphate <=> alpha-D-Glucose 6-phosphate. alpha-D-Glucose 6-phosphate <=> D-Fructose 6-phosphate (R13199, EC 5.3.1.9). Catalysed by transaldolase / glucose-6-phosphate isomerase: Asbog_01930.
10. alpha-D-Glucose 6-phosphate <=> beta-D-Glucose 6-phosphate (R02739, EC 5.3.1.9). Catalysed by transaldolase / glucose-6-phosphate isomerase: Asbog_01930.

## Entner-Doudoroff pathway, glucose-6P => glyceraldehyde-3P + pyruvate (module M00008, complete in this genome)
1. beta-D-Glucose 6-phosphate => D-Glucono-1,5-lactone 6-phosphate. Reaction R02736 (zwf), as in step 1 of module M00004.
2. D-Glucono-1,5-lactone 6-phosphate => 6-Phospho-D-gluconate. Reaction R02035 (pgl, Asbog_01159), as in step 2 of module M00004.
3. 6-Phospho-D-gluconate => 2-Dehydro-3-deoxy-6-phospho-D-gluconate. 6-Phospho-D-gluconate <=> 2-Dehydro-3-deoxy-6-phospho-D-gluconate + H2O (R02036, EC 4.2.1.12). Catalysed by phosphogluconate dehydratase: edd (Asbog_01301).
4. 2-Dehydro-3-deoxy-6-phospho-D-gluconate <=> D-Glyceraldehyde 3-phosphate + Pyruvate (R05605, EC 4.1.2.14). Catalysed by 2-dehydro-3-deoxyphosphogluconate aldolase / (4S)-4-hydroxy-2-oxoglutarate aldolase: eda (Asbog_01302).

## Further reactions
- D-Fructose 1,6-bisphosphate <=> D-Glyceraldehyde 3-phosphate. D-Fructose 1,6-bisphosphate <=> Glycerone phosphate + D-Glyceraldehyde 3-phosphate (R01068, EC 4.1.2.13). Catalysed by fructose-bisphosphate aldolase, class II: Asbog_02781; fructose-bisphosphate aldolase, class I: Asbog_00688, Asbog_02238.
- D-Ribose 5-phosphate <=> 5-Phospho-alpha-D-ribose 1-diphosphate. ATP + D-Ribose 5-phosphate <=> AMP + 5-Phospho-alpha-D-ribose 1-diphosphate (R01049, EC 2.7.6.1). Catalysed by ribose-phosphate pyrophosphokinase: Asbog_02732.
- D-Xylulose 5-phosphate => D-Glyceraldehyde 3-phosphate. D-Xylulose 5-phosphate + Orthophosphate <=> Acetyl phosphate + D-Glyceraldehyde 3-phosphate + H2O (R01621, EC 4.1.2.9). Catalysed by xylulose-5-phosphate/fructose-6-phosphate phosphoketolase: Asbog_01292.
- D-Fructose 1,6-bisphosphate => D-Fructose 6-phosphate. D-Fructose 1,6-bisphosphate + H2O <=> D-Fructose 6-phosphate + Orthophosphate (R00762, EC 3.1.3.11). Catalysed by fructose-1,6-bisphosphatase II / sedoheptulose-1,7-bisphosphatase: glpX (Asbog_00121).
- alpha-D-Glucose 6-phosphate <=> beta-D-Fructose 6-phosphate (R02740, EC 5.3.1.9). Catalysed by transaldolase / glucose-6-phosphate isomerase: Asbog_01930.
- D-Gluconic acid => 6-Phospho-D-gluconate. ATP + D-Gluconic acid <=> ADP + 6-Phospho-D-gluconate (R01737, EC 2.7.1.12). Catalysed by gluconokinase: Asbog_01924.
- D-Gluconic acid <=> 2-Keto-D-gluconic acid. D-Gluconic acid + NADP+ <=> 2-Keto-D-gluconic acid + NADPH + H+ (R01739, EC 1.1.1.215). Catalysed by 2-ketogluconate reductase: Asbog_00023.
- D-Gluconic acid => 2-Keto-D-gluconic acid. D-Gluconic acid + FAD <=> 2-Keto-D-gluconic acid + FADH2 (R01741, EC 1.1.99.3). Catalysed by gluconate 2-dehydrogenase alpha chain: Asbog_02525; gluconate 2-dehydrogenase gamma chain: Asbog_02524.
- D-Glucose => D-Glucono-1,5-lactone. D-Glucose + Quinone <=> D-Glucono-1,5-lactone + Hydroquinone (R00305, EC 1.1.5.9). Catalysed by glucose dehydrogenase: Asbog_00353.
- D-Glucono-1,5-lactone => D-Gluconic acid. D-Glucono-1,5-lactone + H2O <=> D-Gluconic acid (R01519, EC 3.1.1.17). Catalysed by gluconolactonase: Asbog_00140, Asbog_01831.
- D-Ribose <=> D-Ribose 5-phosphate. ATP + D-Ribose <=> ADP + D-Ribose 5-phosphate (R01051, EC 2.7.1.15). Catalysed by ribokinase: Asbog_02628.
- alpha-D-Ribose 1-phosphate <=> D-Ribose 5-phosphate (R01057, EC 5.4.2.2). Catalysed by phosphoglucomutase: pgm (Asbog_00139).
- beta-D-Glucose <=> D-Glucono-1,5-lactone. beta-D-Glucose + NAD+ <=> D-Glucono-1,5-lactone + NADH + H+ (R01520, EC 1.1.1.47). Catalysed by glucose 1-dehydrogenase: Asbog_01646.
- beta-D-Glucose <=> D-Glucono-1,5-lactone. beta-D-Glucose + NADP+ <=> D-Glucono-1,5-lactone + NADPH + H+ (R01521, EC 1.1.1.47). Catalysed by glucose 1-dehydrogenase: Asbog_01646.
- Deoxyribose <=> 2-Deoxy-D-ribose 5-phosphate. 2-Deoxy-D-ribose 5-phosphate + ADP <=> Deoxyribose + ATP (R02750, EC 2.7.1.15). Catalysed by ribokinase: Asbog_02628.
- D-Glucose => D-Glucono-1,5-lactone. D-Glucose + Ubiquinone <=> D-Glucono-1,5-lactone + Ubiquinol (R06620, EC 1.1.5.2). Catalysed by quinoprotein glucose dehydrogenase: Asbog_00903, Asbog_02637.

## Compounds on the reference map, across all species
Pyruvate; D-Glucose; D-Fructose 6-phosphate; D-Ribose 5-phosphate; D-Glyceraldehyde 3-phosphate; 5-Phospho-alpha-D-ribose 1-diphosphate; D-Ribose; 3-Phospho-D-glycerate; D-Glucono-1,5-lactone; D-Ribulose 5-phosphate; 2-Dehydro-3-deoxy-D-gluconate; beta-D-Glucose; D-Xylulose 5-phosphate; D-Gluconic acid; D-Glycerate; D-Erythrose 4-phosphate; 6-Phospho-D-gluconate; D-Fructose 1,6-bisphosphate; D-Glyceraldehyde; alpha-D-Ribose 1-phosphate; 2-Phospho-D-glycerate; alpha-D-Glucose 6-phosphate; 2-Deoxy-D-ribose 1-phosphate; 2-Deoxy-D-ribose 5-phosphate; D-Ribose 1,5-bisphosphate; beta-D-Glucose 6-phosphate; D-Ribulose 1,5-bisphosphate; 6-Phospho-2-dehydro-D-gluconate; D-Glucono-1,5-lactone 6-phosphate; Deoxyribose; Sedoheptulose; 2-Amino-2-deoxy-D-gluconate; 2-Dehydro-3-deoxy-6-phospho-D-gluconate; Sedoheptulose 7-phosphate; D-arabino-Hex-3-ulose 6-phosphate; 2-Keto-D-gluconic acid; D-Glucosaminate-6-phosphate

## Modules complete in this genome
- Pentose phosphate pathway (Pentose phosphate cycle) (M00004)
- PRPP biosynthesis, ribose-5P => PRPP (M00005)
- Pentose phosphate pathway, oxidative phase, glucose-6P => ribulose-5P (M00006)
- Pentose phosphate pathway, non-oxidative phase, fructose-6P => ribose-5P (M00007)
- Entner-Doudoroff pathway, glucose-6P => glyceraldehyde-3P + pyruvate (M00008)

## Related pathways
- Glycolysis / Gluconeogenesis; Pentose and glucuronate interconversions; Galactose metabolism; Purine metabolism; Pyrimidine metabolism; Histidine metabolism; Glyoxylate and dicarboxylate metabolism; Vitamin B6 metabolism
